# Cytoskeleton organisation > microtubular network > microtubule dynamics > microtubule (MT) plus-end-tracking > MT plus-end-tracking protein (GPT)

Organism: Ceratophyllum demersum
Source: MapMan bin assignment (PLAZA 5.0)

Genes assigned to this bin (3):
- CDE07G1131
- CDE04G0439
- CDE09G0374

Identifier: 20.1.5.1.2
Parent bin: Cytoskeleton organisation > microtubular network > microtubule dynamics > microtubule (MT) plus-end-tracking
